Transport, Outer Membrane in Geodermatophilus nigrescens DSM 45408
Subsystem of EMBL GEMs Geodermatophilus nigrescens DSM 45408, a genome-scale metabolic model of Geodermatophilus nigrescens DSM 45408. It holds 11 reactions and 1 gene.
The model file names no subsystems; reactions are grouped by the subsystem or pathway that their identifiers have in BiGG, VMH, KEGG or MetaCyc, so a group may be only a fragment of its pathway.

1. 3OXOADPt LPAREN ex RPAREN
   3-Oxoadipate [extracellular space] ⇌ 3-Oxoadipate [periplasm]

2. Adenosine transport via diffusion (extracellular to periplasm)
   Adenosine [extracellular space] ⇌ Adenosine [periplasm]

3. Arsenate transporter (extracellular to periplasm)
   Arsenate [extracellular space] ⇌ Arsenate [periplasm]

4. Benzyl alcohol transport via diffusion (extraorganism to periplasm)
   Benzyl alcohol [periplasm] ⇌ Benzyl alcohol [extracellular space]

5. Benzoate transport via diffusion (extracellular to periplasm)
   Benzoate [extracellular space] ⇌ Benzoate [periplasm]

6. Deoxyadenosine transport via diffusion (extracellular to periplasm)
   Deoxyadenosine [extracellular space] ⇌ Deoxyadenosine [periplasm]

7. Deoxycytidine transport via diffusion (extracellular to periplasm)
   Deoxycytidine [extracellular space] ⇌ Deoxycytidine [periplasm]

8. 4-hydroxyphenylacetate transport via diffusion (extracellular to periplasm)
   4-Hydroxyphenylacetate [extracellular space] ⇌ 4-Hydroxyphenylacetate [periplasm]
   Genes: WP_073421487.1

9. Inosine transport via diffusion (extracellular to periplasm)
   Inosine [extracellular space] ⇌ Inosine [periplasm]

10. Protoheme transport irreversible out via diffusion (periplasm to extracellular)
   Protoheme [periplasm] → Protoheme [extracellular space]

11. Tetradecenoate transport via facilitated irreversible diffusion (extracellular to periplasm)
   Tetradecenoate (n-C14:1) [extracellular space] → Tetradecenoate (n-C14:1) [periplasm]